Nicotinate and nicotinamide metabolism in Vibrio aphrogenes
Subsystem of 1891186.3 (emmamglass/ProbioticsAndWomensHealth), a genome-scale metabolic model of Vibrio aphrogenes. It holds 16 reactions and 26 genes.
The model file names no subsystems; reactions are grouped by the subsystem or pathway that their identifiers have in BiGG, VMH, KEGG or MetaCyc, so a group may be only a fragment of its pathway.
Gene identifiers with a prefix, such as vtu:IX91_12860, appear to be sequence matches in KEGG and can belong to other species.

reaction | equation | compartment | EC | gene rule | PMID
rxn20003_c: L-Aspartate Oxidase | O2 + L-Aspartate => H2O2 + Iminoaspartate | cytosol | 1.4.3.16 | vtu:IX91_12860 | -
rxn20661_c: Quinolinate Synthase | Glycerone-phosphate + Iminoaspartate => Quinolinate + 2 H2O + Phosphate + H+ | cytosol | 2.5.1.72 | saga:M5M_19155 or vro:BSZ04_17890 | -
rxn38181_c: NAD diphosphatase | H2O + NAD => Nicotinamide ribonucleotide + AMP + 2 H+ | cytosol | 3.6.1.22, 3.6.1.9 | mpa:MAP_3299c or vsp:VS_2960 or vna:PN96_01065 | -
rxn01669_c: Nicotinamide-D-ribonucleotide amidohydrolase | H2O + Nicotinamide ribonucleotide <=> NH3 + Nicotinate ribonucleotide | cytosol | 3.5.1.42 | saz:Sama_0252 or vfl:AL536_18125 | -
rxn31946_c: Nicotinate Phosphoribosyltransferase | Nicotinate ribonucleotide + PPi <=> Niacin + PRPP | cytosol | 2.4.2.11 | pgb:H744_2c1952 or aaxa:NCTC10138_01451 | -
rxn38280_c: Nicotinamidase | Nicotinamide + H2O <=> NH3 + Niacin | cytosol | 3.5.1.19, 3.5.1.4 | rti:DC20_18205 | -
rxn01647_c: Nicotinate D-ribonucleoside:orthophosphate ribosyltransferase | Nicotinate D-ribonucleoside + Phosphate <=> H+ + Niacin + Ribose 1-phosphate | cytosol | 2.4.2.1 | ols:Olsu_1422 or vas:GT360_11610 | -
rxn01646_c: N-Ribosylnicotinamide:orthophosphate ribosyltransferase | Phosphate + N-Ribosylnicotinamide <=> H+ + Nicotinamide + Ribose 1-phosphate | cytosol | 2.4.2.1 | ols:Olsu_1422 or vas:GT360_11610 | -
rxn02154_c: Deamino-NAD+ nucleotidohydrolase | Deamido-NAD + H2O <=> AMP + 2 H+ + Nicotinate ribonucleotide | cytosol | 3.6.1.22, 3.6.1.9 | mpa:MAP_3299c or vsp:VS_2960 or vna:PN96_01065 | -
rxn02400_c: Nicotinate D-ribonucleotide phosphohydrolase | H2O + Nicotinate ribonucleotide => Nicotinate D-ribonucleoside + Phosphate | cytosol | 3.1.3.5 | bih:BIP78_1623 or vcc:FAZ90_02445 or vtu:IX91_21200 or van:VAA_01644 or pgb:H744_2c1044 | -
rxn35310_c: Atp:Nicotinamide-Nucleotide Adenylyltransferase, Nucleus | ATP + Nicotinate ribonucleotide => PPi + Deamido-NAD | cytosol | 2.7.7.1, 2.7.7.18 | bex:A11Q_2530 or frc:KX01_814 or vcc:FAZ90_19715 | -
rxn32216_c: Nad(+) Synthetase | ATP + NH3 + Deamido-NAD => NAD + PPi + AMP + 2 H+ | cytosol | 6.3.1.5, 6.3.5.1 | vsh:BSZ05_25235 | -
rxn30860_c: Nicotinamide ribonucleotide phosphohydrolase | H2O + Nicotinamide ribonucleotide <=> N-Ribosylnicotinamide + Phosphate | cytosol | 3.1.3.5 | bih:BIP78_1623 or vcc:FAZ90_02445 or vtu:IX91_21200 or van:VAA_01644 or pgb:H744_2c1044 | -
rxn35311_c: Atp:Nicotinamide-Nucleotide Adenylyltransferase, Nucleus | ATP + Nicotinamide ribonucleotide <=> NAD + PPi | cytosol | 2.7.7.1, 2.7.7.18 | bex:A11Q_2530 or frc:KX01_814 or vcc:FAZ90_19715 | -
rxn32580_c: Nad(P)(+) Transhydrogenase (B-Specific) | NAD + NADPH <=> NADH + NADP | cytosol | 1.6.1.1, 1.6.1.2, 1.6.1.3 | vfi:VF_A0586 or vni:VIBNI_A3354 or vsc:VSVS12_03875 | -
rxn38696_c: Rxnbwi-19.X | ATP + NAD <=> NADP + ADP + H+ | cytosol | 2.7.1.23 | van:VAA_01199 | -

Genes: vtu:IX91_12860, pgb:H744_2c1952, aaxa:NCTC10138_01451, saga:M5M_19155, vro:BSZ04_17890, mpa:MAP_3299c, vsp:VS_2960, vna:PN96_01065, rti:DC20_18205, saz:Sama_0252, vfl:AL536_18125, vfi:VF_A0586, vni:VIBNI_A3354, vsc:VSVS12_03875, van:VAA_01199, bih:BIP78_1623, vcc:FAZ90_02445, vtu:IX91_21200, van:VAA_01644, pgb:H744_2c1044, vsh:BSZ05_25235, bex:A11Q_2530, frc:KX01_814, vcc:FAZ90_19715, ols:Olsu_1422, vas:GT360_11610